Starch and sucrose metabolism - Acetobacter oryzoeni
KEGG pathway aoy00500
Organism: Acetobacter oryzoeni (Prokaryotes > Bacteria > Alphaproteobacteria > Acetobacter)
Genes are placed on KEGG's reference pathway by orthology. The organism may not use every step.
Class: Metabolism > Carbohydrate metabolism

## Trehalose biosynthesis, D-glucose-1P => trehalose (module M00565, partly present)
1. D-Glucose 1-phosphate => ADP-glucose. Reaction R00948. No gene is listed for this step.
2. ADP-glucose => Amylose. ADP-glucose + Amylose <=> ADP + Amylose (R02421, EC 2.4.1.21). Catalysed by starch synthase: glgA (EOV40_009605).
3. Amylose <=> Starch (R02110, EC 2.4.1.18). Catalysed by 1,4-alpha-glucan branching enzyme: glgB (EOV40_009600).
4. Starch => Maltodextrin. Starch + n H2O <=> (n+1) Maltodextrin (R11261, EC 3.2.1.68). Catalysed by isoamylase: glgX (EOV40_009610).
5. Maltodextrin <=> 1-alpha-D-[(1->4)-alpha-D-Glucosyl](n-1)-alpha-D-glucopyranoside (R01824, EC 5.4.99.15). Catalysed by (1->4)-alpha-D-glucan 1-alpha-D-glucosylmutase: treY (EOV40_009590).
6. 1-alpha-D-[(1->4)-alpha-D-Glucosyl](n-1)-alpha-D-glucopyranoside => alpha,alpha-Trehalose. 1-alpha-D-[(1->4)-alpha-D-Glucosyl](n-1)-alpha-D-glucopyranoside + H2O <=> alpha,alpha-Trehalose + Maltodextrin (R11256, EC 3.2.1.141). Catalysed by maltooligosyltrehalose trehalohydrolase: treZ (EOV40_009595).

## Further reactions
D-Glucose 1-phosphate => UDP-glucose. UTP + D-Glucose 1-phosphate <=> Diphosphate + UDP-glucose (R00289, EC 2.7.7.9). Catalysed by UTP--glucose-1-phosphate uridylyltransferase: galU (EOV40_005140).
D-Glucose 1-phosphate <=> D-Glucose 6-phosphate (R08639, EC 5.4.2.2). Catalysed by phosphoglucomutase: EOV40_008710.
alpha,alpha-Trehalose => D-Glucose. alpha,alpha-Trehalose + H2O <=> 2 D-Glucose (R00010, EC 3.2.1.28). Catalysed by alpha,alpha-trehalase: treF (EOV40_005890).
D-Glucose 6-phosphate <=> D-Fructose 6-phosphate (R00771, EC 5.3.1.9). Catalysed by transaldolase / glucose-6-phosphate isomerase: EOV40_010890.
UDP-glucose + D-Glucose 6-phosphate => alpha,alpha'-Trehalose 6-phosphate. UDP-glucose + alpha-D-Glucose 6-phosphate <=> UDP + alpha,alpha'-Trehalose 6-phosphate (R02737, EC 2.4.1.15). Catalysed by trehalose 6-phosphate synthase: EOV40_001240.
alpha,alpha'-Trehalose 6-phosphate => alpha,alpha-Trehalose. alpha,alpha'-Trehalose 6-phosphate + H2O <=> alpha,alpha-Trehalose + Orthophosphate (R02778, EC 3.1.3.12). Catalysed by trehalose 6-phosphate phosphatase: otsB (EOV40_001235).
D-Fructose => D-Fructose 6-phosphate. ATP + D-Fructose <=> ADP + D-Fructose 6-phosphate (R00760, EC 2.7.1.4). Catalysed by fructokinase: EOV40_006900.
